Glyoxylate and dicarboxylate metabolism in Acinetobacter pittii AP 882
Subsystem of AGORA2 Acinetobacter pittii AP 882, a genome-scale metabolic model of Acinetobacter pittii AP 882, version 2.01. It holds 14 reactions and 19 genes.

1. formamidase, EC 3.5.1.49
   Formamide + H2O => Formate + Ammonium  (cytosol)

2. Formate Dehydrogenase, EC 1.2.1.2
   Formate + NAD+ => CO2 + NADH  (cytosol)
   Genes: (Acinetobacter_pittii_AP_882__.RAST.CDS.51 or Acinetobacter_pittii_AP_882__.RAST.CDS.50) or Acinetobacter_pittii_AP_882__.RAST.CDS.49
   Rhea 15988; KEGG R00519; MetaNetX MNXR99475

3. glu-L[c]:ferredoxin oxidoreductase (transaminating), EC 1.4.7.1
   Oxidized ferredoxin + 2 L-glutamate <=> 2-Oxoglutarate + Reduced ferredoxin + L-glutamine  (cytosol)
   Genes: Acinetobacter_pittii_AP_882__.RAST.CDS.3202
   MetaNetX MNXR35431

4. Glyoxylate synthase, reversible, EC 2.3.3.9
   CoA + H+ + L-malate <=> Acetyl-CoA + glyoxylate + H2O  (cytosol)
   Genes: Acinetobacter_pittii_AP_882__.RAST.CDS.2699
   MetaNetX MNXR3388

5. Glyoxylate Oxidase
   glyoxylate + H2O + NAD+ => 2 H+ + NADH + oxalate(2-)  (cytosol)
   Genes: Acinetobacter_pittii_AP_882__.RAST.CDS.3924 or Acinetobacter_pittii_AP_882__.RAST.CDS.2016 or Acinetobacter_pittii_AP_882__.RAST.CDS.3672 or Acinetobacter_pittii_AP_882__.RAST.CDS.2162 or Acinetobacter_pittii_AP_882__.RAST.CDS.3284 or Acinetobacter_pittii_AP_882__.RAST.CDS.2198 or Acinetobacter_pittii_AP_882__.RAST.CDS.3846
   MetaNetX MNXR100304

6. Glycolate dehydrogenase (NAD), EC 1.1.1.26
   glyoxylate + H+ + NADH => glycolate + NAD+  (cytosol)
   Genes: Acinetobacter_pittii_AP_882__.RAST.CDS.3445 and Acinetobacter_pittii_AP_882__.RAST.CDS.3445
   MetaNetX MNXR2759

7. Glycolate Dehydrogenase (NADP), EC 1.1.1.79
   glyoxylate + H+ + NADPH => glycolate + NADP+  (cytosol)
   Genes: Acinetobacter_pittii_AP_882__.RAST.CDS.3445 and Acinetobacter_pittii_AP_882__.RAST.CDS.3445
   Rhea 10995; KEGG R00465; MetaNetX MNXR100332

8. hydroxypyruvate isomerase, EC 5.3.1.22
   3-hydroxypyruvate <=> 2-Hydroxy-3-oxopropanoate  (cytosol)
   Genes: Acinetobacter_pittii_AP_882__.RAST.CDS.1666
   MetaNetX MNXR3014

9. tartronate semialdehyde reductase irreversible
   2-Hydroxy-3-oxopropanoate + H+ + NADH => D-glycerate + NAD+  (cytosol)
   Genes: Acinetobacter_pittii_AP_882__.RAST.CDS.1667 or Acinetobacter_pittii_AP_882__.RAST.CDS.2919

10. (R,R)-tartrate carboxy-lyase (D-glycerate-forming), EC 4.1.1.73
   H+ + L-tartrate <=> CO2 + D-glycerate  (cytosol)
   Genes: Acinetobacter_pittii_AP_882__.RAST.CDS.1901 and Acinetobacter_pittii_AP_882__.RAST.CDS.1901
   MetaNetX MNXR93735

11. tartronate semialdehyde reductase, NADP, EC 1.1.1.60
   2-Hydroxy-3-oxopropanoate + H+ + NADPH <=> D-glycerate + NADP+  (cytosol)
   Genes: Acinetobacter_pittii_AP_882__.RAST.CDS.1667 or Acinetobacter_pittii_AP_882__.RAST.CDS.2919
   MetaNetX MNXR6034

12. Phosphoglycolate Phosphatase, EC 3.1.3.18
   2-phosphonatoglycolate(3-) + H2O => glycolate + phosphate  (cytosol)
   Genes: Acinetobacter_pittii_AP_882__.RAST.CDS.1301 or Acinetobacter_pittii_AP_882__.RAST.CDS.1878
   MetaNetX MNXR4193

13. tartrate dehydrogenase, EC 1.1.1.93
   NAD+ + L-tartrate <=> H+ + NADH + Oxaloglycolate  (cytosol)
   Genes: Acinetobacter_pittii_AP_882__.RAST.CDS.1901 and Acinetobacter_pittii_AP_882__.RAST.CDS.1901
   MetaNetX MNXR93883

14. meso-Tartaric acid:NAD+ oxidoreductase, EC 1.1.1.93
   NAD+ + meso-Tartrate <=> H+ + NADH + Oxaloglycolate  (cytosol)
   Genes: Acinetobacter_pittii_AP_882__.RAST.CDS.1901 and Acinetobacter_pittii_AP_882__.RAST.CDS.1901
   MetaNetX MNXR7120